Tetrahydrofolate interconversion in Palleronia abyssalis

Class: One-carbon metabolism. Proteins placed by automatic annotation (unreviewed entries).

Member: glycine hydroxymethyltransferase (EC 2.1.2.1); D-alanine 2-hydroxymethyltransferase (EC 2.1.2.7). Genes: glyA2 (PAA8504_02318, A0A2R8BWE1)
  (6R)-5,10-methylene-5,6,7,8-tetrahydrofolate + glycine + H2O = (6S)-5,6,7,8-tetrahydrofolate + L-serine [RHEA:15481]
  (6R)-5,10-methylene-5,6,7,8-tetrahydrofolate + D-alanine + H2O = 2-methylserine + (6S)-5,6,7,8-tetrahydrofolate [RHEA:10064]
Member: methylenetetrahydrofolate reductase (NADH) (EC 1.5.1.54); methylenetetrahydrofolate reductase [NAD(P)H] (EC 1.5.1.20). Genes: metF (PAA8504_01589, A0A2R8BUC6)
  (6S)-5-methyl-5,6,7,8-tetrahydrofolate + NAD(+) = (6R)-5,10-methylene-5,6,7,8-tetrahydrofolate + NADH + H(+) [RHEA:19821]
Member: methylenetetrahydrofolate dehydrogenase (NADP(+)) (EC 1.5.1.5); methenyltetrahydrofolate cyclohydrolase (EC 3.5.4.9). Genes: folD (PAA8504_03124, A0A2R8BYT3)
  (6R)-5,10-methylene-5,6,7,8-tetrahydrofolate + NADP(+) = (6R)-5,10-methenyltetrahydrofolate + NADPH [RHEA:22812]
  (6R)-5,10-methenyltetrahydrofolate + H2O = (6R)-10-formyltetrahydrofolate + H(+) [RHEA:23700]
